Organism: Saccharum spontaneum
Source: MapMan bin assignment (PLAZA 5.0)

Genes assigned to this bin (4):
Sspon.06G0000110-1A, Sspon.06G0000050-1A, Sspon.06G0000050-2C, Sspon.06G0000050-3D

MapMan bin: Coenzyme metabolism > chlorophyll metabolism > chlorophyll catabolism > 7-hydroxymethyl chlorophyll(ide) a reductase (HCAR)
Identifier: 7.13.2.3
Parent bin: Coenzyme metabolism > chlorophyll metabolism > chlorophyll catabolism
